Cryptococcus neoformans var. grubii H99 (sysyboom/iCNG99): Various types of N-glycan biosynthesis
Organism: Cryptococcus neoformans
15 reactions and 13 genes.

- H2O + G05477 -> N-Acetyl-D-glucosamine + G10920 in the extracellular. R11317_ex (EC 3.2.1.52), encoded by CNAG_06659.
- GDP-mannose + (GlcNAc)2(Man)8(Asn)1 -> H+ + GDP + (GlcNAc)2(Man)9(Asn)1 in the golgi apparatus. R08599_g (EC 2.4.1.232), encoded by CNAG_05836 or CNAG_00744 or CNAG_01214. homology;annotation
- GDP-mannose + (GlcNAc)2(Man)3(PP-Dol)1 -> GDP + (GlcNAc)2(Man)4(PP-Dol)1 in the cytoplasm. GDP-mannose:glycolipid 1,2-alpha-D-mannosyltransferase (EC 2.4.1.131), encoded by CNAG_04579. homology;annotation
- GDP-mannose + (GlcNAc)2(Man)4(PP-Dol)1 -> GDP + (alpha-D-Mannosyl)4-beta-D-mannosyl-diacetylchitobiosyldiphosphodolichol in the cytoplasm. GDP-mannose:glycolipid 1,2-alpha-D-mannosyltransferase (EC 2.4.1.131), encoded by CNAG_04579. homology;annotation
- Dolichyl phosphate D-mannose + (alpha-D-Mannosyl)4-beta-D-mannosyl-diacetylchitobiosyldiphosphodolichol -> 3 H+ + (GlcNAc)2(Man)6(PP-Dol)1 + Dolichyl phosphate in the cytoplasm. R06258_c (EC 2.4.1.258), encoded by CNAG_05142. homology;annotation
- (GlcNAc)2(Man)7(PP-Dol)1 + Dolichyl phosphate D-mannose -> H+ + (GlcNAc)2(Man)8(PP-Dol)1 + Dolichyl phosphate in the cytoplasm. R06260_c (EC 2.4.1.260), encoded by CNAG_02715 or CNAG_07527. homology;annotation
- H+ + (GlcNAc)2(Man)8(PP-Dol)1 + Dolichyl phosphate D-mannose -> Dolichyl phosphate + (alpha-D-Mannosyl)8-beta-D-mannosyl-diacetylchitobiosyldiphosphodolichol in the cytoplasm. R06261_c (EC 2.4.1.261), encoded by CNAG_05881. homology;annotation
- H2O + (GlcNAc)2(Man)9(Asn)1 -> (GlcNAc)2(Man)8(Asn)1 + D-Mannose in the cytoplasm. alpha 1,2-mannosyloligosaccharide alpha-D-mannohydrolase (EC 3.2.1.209), encoded by CNAG_02081. homology;annotation
- GDP-mannose + (GlcNAc)2(Man)8(Asn)1 -> H+ + GDP + (GlcNAc)2(Man)9(Asn)1 in the cytoplasm. R08599_c (EC 2.4.1.232), encoded by CNAG_05836 or CNAG_00744 or CNAG_01214. homology;annotation
- 3 H2O + (GlcNAc)2(Man)8(Asn)1 -> (GlcNAc)2(Man)5(Asn)1 + 3 D-Mannose in the cytoplasm. R12479_c (EC 3.2.1.113), encoded by CNAG_02081 or CNAG_03240. homology;annotation
- GDP-mannose + beta-D-Mannosyldiacetylchitobiosyldiphosphodolichol -> H+ + GDP + alpha-D-Mannosyl-beta-D-mannosyl-diacetylchitobiosyldiphosphodolichol in the endoplasmic reticulum. GDPmannose:glycolipid 1,3-alpha-D-mannosyltransferase (EC 2.4.1.132), encoded by CNAG_00926.
- GDP-mannose + alpha-D-Mannosyl-beta-D-mannosyl-diacetylchitobiosyldiphosphodolichol -> 3 H+ + GDP + (GlcNAc)2(Man)3(PP-Dol)1 in the endoplasmic reticulum. GDP-D-mannose:D-Man-alpha-(1->3)-D-Man-beta-(1->4)-D-GlcNAc-beta-(1->4)-D-GlcNAc-diphosphodolichol alpha-6-mannosyltransferase (EC 2.4.1.257), encoded by CNAG_00926. homology;annotation
- GDP-mannose + (GlcNAc)2(Man)3(PP-Dol)1 -> GDP + (GlcNAc)2(Man)4(PP-Dol)1 in the endoplasmic reticulum. GDP-mannose:glycolipid 1,2-alpha-D-mannosyltransferase (EC 2.4.1.131), encoded by CNAG_04579. homology;annotation
- GDP-mannose + (GlcNAc)2(Man)4(PP-Dol)1 -> GDP + (alpha-D-Mannosyl)4-beta-D-mannosyl-diacetylchitobiosyldiphosphodolichol in the endoplasmic reticulum. GDP-mannose:glycolipid 1,2-alpha-D-mannosyltransferase (EC 2.4.1.131), encoded by CNAG_04579. homology;annotation
- N,N'-Diacetylchitobiosyldiphosphodolichol + H+ + GDP-mannose -> GDP + beta-D-Mannosyldiacetylchitobiosyldiphosphodolichol in the cytoplasm. GDPmannose:chitobiosyldiphosphodolichol beta-D-mannosyltransferase (EC 2.4.1.142), encoded by CNAG_00689.